Organism: Populus trichocarpa
Source: PlantGSEA

Genes (2):
Potri.001G088200, Potri.003G142700

Gene list: KEGG_26S_PROTEASOME_REGULATORY_SUBUNIT_N12
26S proteasome regulatory subunit N12
